Organism: Chenopodium quinoa
Source: MapMan bin assignment (PLAZA 5.0)

Genes assigned to this bin (5):
- LOC110704832 (carboxyl-terminal-processing peptidase 2, chloroplastic-like)
- LOC110707231 (carboxyl-terminal-processing peptidase 3, chloroplastic-like)
- LOC110740286 (carboxyl-terminal-processing peptidase 2, chloroplastic-like)
- AUR62035791
- AUR62024389

MapMan bin: Protein modification > targeting peptide maturation > plastid > carboxy-terminal processing peptidase (CtpA)
Identifier: 18.11.3.3
Parent bin: Protein modification > targeting peptide maturation > plastid
